Organism: Arthrobacter globiformis NBRC 12137. Proteins placed by automatic annotation (unreviewed entries).

Sub-pathway: D-alanine from L-alanine
Step 1 of 1: alanine racemase (EC 5.1.1.1). Genes: alr (ARGLB_085_03100, H0QRF1)
  L-alanine = D-alanine [RHEA:20249]

Pathway: D-alanine biosynthesis (amino-acid biosynthesis) in Arthrobacter globiformis NBRC 12137.
